A KEGG organism pathway
Organism: Acinetobacter corruptisaponis (Prokaryotes > Bacteria > other Gammaproteobacteria > Acinetobacter)
Derived from the reference map by orthology, which does not show that the pathway is active here.
Only part of this genome's gene assignments is listed here.

Reaction sequence 1 (genes listed for only part of it)
Step 1: Chorismate <=> 4-Hydroxybenzoate. Reaction R01302.
Step 2: 4-Hydroxybenzoate + all-trans-Polyprenyl diphosphate => 4-Hydroxy-3-polyprenylbenzoate. all-trans-Polyprenyl diphosphate + 4-Hydroxybenzoate <=> 4-Hydroxy-3-polyprenylbenzoate + Diphosphate (R05000, EC 2.5.1.39). Catalysed by 4-hydroxybenzoate polyprenyltransferase: ubiA (QLH32_04950).
Step 3: 4-Hydroxy-3-polyprenylbenzoate => 2-Polyprenylphenol. Reaction R04985.
Step 4: 2-Polyprenylphenol => 2-Polyprenyl-6-hydroxyphenol. Reaction R08768.
Step 5: 2-Polyprenyl-6-hydroxyphenol => 2-Polyprenyl-6-methoxyphenol. 2-Polyprenyl-6-hydroxyphenol + S-Adenosyl-L-methionine <=> 2-Polyprenyl-6-methoxyphenol + S-Adenosyl-L-homocysteine (R08769, EC 2.1.1.222). Catalysed by 2-polyprenyl-6-hydroxyphenyl methylase / 3-demethylubiquinone-9 3-methyltransferase: ubiG (QLH32_10600).
Step 6: 2-Polyprenyl-6-methoxyphenol => 2-Methoxy-6-all-trans-polyprenyl-1,4-benzoquinol. 2-Polyprenyl-6-methoxyphenol + Oxygen <=> 2-Methoxy-6-all-trans-polyprenyl-1,4-benzoquinol + H2O (R12658, EC 1.14.13.-). Catalysed by 2-octaprenyl-6-methoxyphenol hydroxylase: ubiH (QLH32_05450).
Step 7: 2-Methoxy-6-all-trans-polyprenyl-1,4-benzoquinol => 5-Methoxy-2-methyl-3-(all-trans-polyprenyl)benzene-1,4-diol. S-Adenosyl-L-methionine + 2-Methoxy-6-all-trans-polyprenyl-1,4-benzoquinol <=> S-Adenosyl-L-homocysteine + 5-Methoxy-2-methyl-3-(all-trans-polyprenyl)benzene-1,4-diol (R09737, EC 2.1.1.201). Catalysed by demethylmenaquinone methyltransferase / 2-methoxy-6-polyprenyl-1,4-benzoquinol methylase: ubiE (QLH32_09030).
Step 8: 5-Methoxy-2-methyl-3-(all-trans-polyprenyl)benzene-1,4-diol => 3-Demethylubiquinol. Reaction R12067.
Step 9: 3-Demethylubiquinol => Ubiquinol. S-Adenosyl-L-methionine + 3-Demethylubiquinol <=> S-Adenosyl-L-homocysteine + Ubiquinol (R12657, EC 2.1.1.64). Catalysed by 2-polyprenyl-6-hydroxyphenyl methylase / 3-demethylubiquinone-9 3-methyltransferase: ubiG.

Further reactions
* Chorismate <=> Isochorismate (R01717, EC 5.4.4.2). Catalysed by isochorismate synthase: QLH32_01445.
* Demethylmenaquinol => Menaquinol. Demethylmenaquinol + S-Adenosyl-L-methionine <=> Menaquinol + S-Adenosyl-L-homocysteine (R09736, EC 2.1.1.163). Catalysed by demethylmenaquinone methyltransferase / 2-methoxy-6-polyprenyl-1,4-benzoquinol methylase: ubiE.
* 2-Polyprenyl-6-methoxyphenol + Oxygen <=> 2-Polyprenyl-6-methoxy-1,4-benzoquinone + H2O (R08773, EC 1.14.13.-). Catalysed by 2-octaprenyl-6-methoxyphenol hydroxylase: ubiH.
* 2-Polyprenyl-6-methoxy-1,4-benzoquinone + S-Adenosyl-L-methionine <=> 2-Polyprenyl-3-methyl-6-methoxy-1,4-benzoquinone + S-Adenosyl-L-homocysteine (R08774). Catalysed by demethylmenaquinone methyltransferase / 2-methoxy-6-polyprenyl-1,4-benzoquinol methylase: ubiE.

The pathway described above: Ubiquinone and other terpenoid-quinone biosynthesis - Acinetobacter corruptisaponis
KEGG pathway acot00130
Class: Metabolism > Metabolism of cofactors and vitamins
